Organism: Moellerella wisconsensis W65, genome GCF_022592395.1 (Gammaproteobacteria); 7 of 8 orthologous groups of one pathway present.

- CysN, Sulfate adenylyltransferase large subunit (COG2895; EC 2.7.7.4): MNY66_RS02990 (WP_241501404.1, 480 aa)
  sulfate + ATP + H(+) = adenosine 5'-phosphosulfate + diphosphate
- CysC, Adenylylsulfate kinase (COG0529; EC 2.7.1.25): MNY66_RS02995 (WP_241501405.1, 210 aa)
  adenosine 5'-phosphosulfate + ATP = 3'-phosphoadenylyl sulfate + ADP + H(+)
- CysH, Phosphoadenylyl sulfate (PAPS) reductase (COG0175; EC 1.8.4.8): MNY66_RS02970 (WP_241501402.1, 244 aa), MNY66_RS02985 (WP_047254945.1, 302 aa), MNY66_RS16675 (WP_241502027.1, 710 aa)
  [thioredoxin]-disulfide + sulfite + adenosine 3',5'-bisphosphate + 2 H(+) = [thioredoxin]-dithiol + 3'-phosphoadenylyl sulfate
- CysJ, Sulfite reductase alpha subunit (flavoprotein) (COG0369; EC 1.8.1.2): MNY66_RS02960 (WP_241501400.1, 606 aa)
  hydrogen sulfide + 3 NADP(+) + 3 H2O = sulfite + 3 NADPH + 4 H(+)
- CysI, Sulfite reductase beta subunit (hemoprotein) (COG0155; EC 1.8.1.2): MNY66_RS02965 (WP_241501401.1, 576 aa)
  hydrogen sulfide + 3 NADP(+) + 3 H2O = sulfite + 3 NADPH + 4 H(+)
- CysE, Serine acetyltransferase (COG1045; EC 2.3.1.30): MNY66_RS15475 (WP_047255841.1, 273 aa)
  L-serine + acetyl-CoA = O-acetyl-L-serine + CoA
- CysK, Cysteine synthase (COG0031; EC 2.5.1.47): MNY66_RS10235 (WP_047256064.1, 317 aa), MNY66_RS10275 (WP_241500790.1, 293 aa)
  O-acetyl-L-serine + hydrogen sulfide = L-cysteine + acetate
Not found in this genome: MET3 (COG2046)

Pathway or system: Cysteine biosynthesis.
